Pathway: Glycerophospholipid metabolism - Furfurilactobacillus rossiae
KEGG pathway lros00564
Organism: Furfurilactobacillus rossiae (Prokaryotes > Bacteria > Bacilli > Furfurilactobacillus)
Projected from a reference pathway through KEGG orthologs, so not all of it need apply to this organism.
Only part of this genome's gene assignments is listed here.
Class: Metabolism > Lipid metabolism

Reactions:
  Phosphatidate => CDP-diacylglycerol. CTP + Phosphatidate <=> Diphosphate + CDP-diacylglycerol (R01799, EC 2.7.7.41). Catalysed by phosphatidate cytidylyltransferase: LROSL1_1398.
  1,2-Diacyl-sn-glycerol => Phosphatidate. ATP + 1,2-Diacyl-sn-glycerol <=> ADP + Phosphatidate (R02240, EC 2.7.1.107). Catalysed by diacylglycerol kinase (ATP): LROSL1_0860.
  sn-Glycero-3-phosphocholine => sn-Glycerol 3-phosphate + Choline. sn-Glycero-3-phosphocholine + H2O <=> Choline + sn-Glycerol 3-phosphate (R01030, EC 3.1.4.46). Catalysed by glycerophosphoryl diester phosphodiesterase: LROSL1_1102, LROSL1_2428.
  sn-Glycerol 3-phosphate <=> Glycerone phosphate. sn-Glycerol 3-phosphate + NAD+ <=> Glycerone phosphate + NADH + H+ (R00842, EC 1.1.1.94). Catalysed by glycerol-3-phosphate dehydrogenase (NAD(P)+): LROSL1_1948.
  1-Acyl-sn-glycerol 3-phosphate => Phosphatidate. Phosphatidate + CoA <=> 1-Acyl-sn-glycerol 3-phosphate + Acyl-CoA (R02241, EC 2.3.1.51). Catalysed by 1-acyl-sn-glycerol-3-phosphate acyltransferase: LROSL1_1407.
  sn-Glycerol 3-phosphate <=> Glycerone phosphate. sn-Glycerol 3-phosphate + NADP+ <=> Glycerone phosphate + NADPH + H+ (R00844, EC 1.1.1.94). Catalysed by glycerol-3-phosphate dehydrogenase (NAD(P)+): LROSL1_1948.
  sn-Glycerol 3-phosphate => 1-Acyl-sn-glycerol 3-phosphate. Acyl phosphate + sn-Glycerol 3-phosphate <=> 1-Acyl-sn-glycerol 3-phosphate + Orthophosphate (R12241, EC 2.3.1.275). Catalysed by acyl phosphate:glycerol-3-phosphate acyltransferase: LROSL1_1288.
  Ethanolamine <=> Acetaldehyde. Ethanolamine <=> Acetaldehyde + Ammonia (R00749, EC 4.3.1.7). Catalysed by ethanolamine ammonia-lyase large subunit: LROSL1_1545; ethanolamine ammonia-lyase small subunit: LROSL1_1544.
  sn-Glycero-3-phosphoethanolamine => Ethanolamine + sn-Glycerol 3-phosphate. sn-Glycero-3-phosphoethanolamine + H2O <=> Ethanolamine + sn-Glycerol 3-phosphate (R01470, EC 3.1.4.46). Catalysed by glycerophosphoryl diester phosphodiesterase: LROSL1_1102, LROSL1_2428.
  CDP-diacylglycerol => Phosphatidylglycerophosphate. CDP-diacylglycerol + sn-Glycerol 3-phosphate <=> CMP + Phosphatidylglycerophosphate (R01801, EC 2.7.8.5). Catalysed by CDP-diacylglycerol---glycerol-3-phosphate 3-phosphatidyltransferase: LROSL1_1768.
  Phosphatidylglycerophosphate => Phosphatidylglycerol. Phosphatidylglycerophosphate + H2O <=> Phosphatidylglycerol + Orthophosphate (R02029, EC 3.1.3.27). Catalysed by phosphatidylglycerophosphatase: LROSL1_1069.
